A KEGG organism pathway
Organism: Xenorhabdus hominickii (Prokaryotes > Bacteria > Enterobacteria > Xenorhabdus)
Projected from a reference pathway through KEGG orthologs, so not all of it need apply to this organism.

Reactions
L-Methionine => S-Adenosyl-L-methionine. Orthophosphate + Diphosphate + S-Adenosyl-L-methionine <=> ATP + L-Methionine + H2O (R00177, EC 2.5.1.6). Catalysed by S-adenosylmethionine synthetase: A9255_11335.
3-Dehydroshikimate => 3,5-Dehydroshikimate. 3-Dehydroshikimate + NADP+ <=> 3,5-Dehydroshikimate + NADPH + H+ (R12885, EC 1.1.1.25). Catalysed by shikimate dehydrogenase: A9255_14370.

Name of this pathway: Biosynthesis of various plant secondary metabolites - Xenorhabdus hominickii
KEGG pathway xho00999
Class: Metabolism > Biosynthesis of other secondary metabolites
